DTDP-L-rhamnose biosynthesis in Francisella uliginis

Class: Carbohydrate biosynthesis. Proteins placed by automatic annotation (unreviewed entries).

Member: dTDP-4-dehydrorhamnose 3,5-epimerase (EC 5.1.3.13). Genes: F7310_08340 (A0A1L4BU45)
  dTDP-4-dehydro-6-deoxy-alpha-D-glucose = dTDP-4-dehydro-beta-L-rhamnose [RHEA:16969]
Member: dTDP-4-dehydrorhamnose reductase (EC 1.1.1.133). Genes: F7310_08335 (A0A1L4BU49)
  dTDP-beta-L-rhamnose + NADP(+) = dTDP-4-dehydro-beta-L-rhamnose + NADPH + H(+) [RHEA:21796]
